# Flavone and flavonol biosynthesis - Lupinus angustifolius (narrow-leaved blue lupine)
KEGG pathway lang00944
Organism: Lupinus angustifolius (narrow-leaved blue lupine) (Eukaryotes > Plants > Eudicots > Pea family)
The steps and any description are KEGG's general ones. This genome's genes are matched to them by orthology.
Class: Metabolism > Biosynthesis of other secondary metabolites

Reactions:
Apigenin 7-O-[beta-D-apiosyl-(1->2)-beta-D-glucoside] => Malonylapiin. Malonyl-CoA + Apigenin 7-O-[beta-D-apiosyl-(1->2)-beta-D-glucoside] <=> CoA + Malonylapiin (R04618, EC 2.3.1.115). Catalysed by isoflavone 7-O-glucoside-6''-O-malonyltransferase: 109354735.
Apigenin => Luteolin. Apigenin + [Reduced NADPH---hemoprotein reductase] + Oxygen <=> Luteolin + [Oxidized NADPH---hemoprotein reductase] + H2O (R06537, EC 1.14.14.81, 1.14.14.82). Catalysed by flavonoid 3'-monooxygenase: 109353774, 109344553; flavonoid 3',5'-hydroxylase: 109335187.
Kaempferol => Quercetin. Kaempferol + [Reduced NADPH---hemoprotein reductase] + Oxygen <=> Quercetin + [Oxidized NADPH---hemoprotein reductase] + H2O (R06538, EC 1.14.14.81, 1.14.14.82). Catalysed by flavonoid 3'-monooxygenase: 109353774, 109344553; flavonoid 3',5'-hydroxylase: 109335187.
Isoquercitrin => Rutin. Isoquercitrin + UDP-L-rhamnose <=> Rutin + UDP (R04900, EC 2.4.1.159). Catalysed by flavonol-3-O-glucoside L-rhamnosyltransferase: 109336024.
Isoquercitrin => Quercetin 3-O-beta-D-glucosyl-(1->2)-beta-D-glucoside. Isoquercitrin + UDP-glucose <=> Quercetin 3-O-beta-D-glucosyl-(1->2)-beta-D-glucoside + UDP (R06812, EC 2.4.1.239). Catalysed by flavonol-3-O-glucoside/galactoside glucosyltransferase: 109333732, 109343333, 109343335, 109325507, 109333862.
Quercetin => Myricetin. Quercetin + [Reduced NADPH---hemoprotein reductase] + Oxygen <=> Myricetin + [Oxidized NADPH---hemoprotein reductase] + H2O (R10258, EC 1.14.14.81). Catalysed by flavonoid 3',5'-hydroxylase: 109335187.
Kaempferol 3-O-glucoside => Kaempferol 3-O-beta-D-glucosyl-(1->2)-beta-D-glucoside. Kaempferol 3-O-glucoside + UDP-glucose <=> Kaempferol 3-O-beta-D-glucosyl-(1->2)-beta-D-glucoside + UDP (R06804, EC 2.4.1.239). Catalysed by flavonol-3-O-glucoside/galactoside glucosyltransferase: 109333732, 109343333, 109343335, 109325507, 109333862.
Kaempferol 3-O-glucoside => Kaempferol-3-O-rutinoside. Kaempferol 3-O-glucoside + UDP-L-rhamnose <=> Kaempferol-3-O-rutinoside + UDP (R12046, EC 2.4.1.159). Catalysed by flavonol-3-O-glucoside L-rhamnosyltransferase: 109336024.
Kaempferol-3-O-galactoside => Kaempferol 3-O-beta-D-glucosylgalactoside. Kaempferol-3-O-galactoside + UDP-glucose <=> Kaempferol 3-O-beta-D-glucosylgalactoside + UDP (R08128, EC 2.4.1.-). Catalysed by flavonol-3-O-glucoside/galactoside glucosyltransferase: 109333732, 109343333, 109343335, 109325507, 109333862.
